Glycerol degradation via glycerol kinase pathway in Thiomonas bhubaneswarensis

Class: Polyol metabolism. Proteins placed by automatic annotation (unreviewed entries).

Sub-pathway: sn-glycerol 3-phosphate from glycerol
Step 1 of 1: glycerol kinase (EC 2.7.1.30). Genes: glpK (Ga0061069_103321, A0A0K6HY24)
  glycerol + ATP = sn-glycerol 3-phosphate + ADP + H(+) [RHEA:21644]
